3-deoxy-D-manno-octulosonate biosynthesis in Novosphingobium ginsenosidimutans

Class: Carbohydrate biosynthesis. Proteins placed by automatic annotation (unreviewed entries).

Sub-pathway: 3-deoxy-D-manno-octulosonate from D-ribulose 5-phosphate
Step 2 of 3: 3-deoxy-8-phosphooctulonate synthase (EC 2.5.1.55). Genes: kdsA (FRF71_06465, A0A5B8S2X8)
  D-arabinose 5-phosphate + phosphoenolpyruvate + H2O = 3-deoxy-alpha-D-manno-2-octulosonate-8-phosphate + phosphate [RHEA:14053]
